FAD biosynthesis in Flavobacterium humi

Class: Cofactor biosynthesis. Proteins placed by automatic annotation (unreviewed entries).

Sub-pathway: FAD from FMN
Step 1 of 1: FAD synthase (EC 2.7.7.2); riboflavin kinase (EC 2.7.1.26). Genes: E4635_10485 (A0A4Z0L5R8)
  FMN + ATP + H(+) = FAD + diphosphate [RHEA:17237]
  riboflavin + ATP = FMN + ADP + H(+) [RHEA:14357]
